Path2Models BMID000000142116: Ubiquinone and other terpenoid-quinone biosynthesis
Organism: Thermoanaerobacterium saccharolyticum (strain DSM 8691 / JW/SL-YS485)
3 reactions and 3 genes.
The model assigns no subsystems; reactions are grouped by the KEGG pathway of their KEGG reaction, so a group may be only a fragment of its pathway. Arrows are two-way because the pipeline did not curate directions.

1. L-tyrosine:2-oxoglutarate aminotransferase (MNXR32524_i), EC 2.6.1.1, 2.6.1.5, 2.6.1.57, 2.6.1.9
   2-oxoglutarate + L-tyrosine zwitterion <-> 3-(4-hydroxyphenyl)pyruvate + L-glutamate  (intracellular)
   Genes: Tsac_1857 or Tsac_1177

2. 2-polyprenylphenol,NADPH:oxygen oxidoreductase (6-hydroxylating) (MNXR18370_i)
   H2O + NADP(+) + 2-Polyprenyl-6-hydroxyphenol <-> H(+) + dioxygen + 2-Polyprenylphenol + NADPH  (intracellular)
   Genes: Tsac_1693

3. R04987 (MNXR15867_i), EC 1.14.13.-
   3-(all-trans-octaprenyl)benzene-1,2-diol + H2O + NADP(+) <-> H(+) + 2-octaprenylphenol + dioxygen + NADPH  (intracellular)
   Genes: Tsac_1693